Organism: Pseudochelatococcus contaminans. Proteins placed by automatic annotation (unreviewed entries).

Sub-pathway: menaquinol from 1,4-dihydroxy-2-naphthoate
Step 2 of 2: demethylmenaquinone methyltransferase (EC 2.1.1.163); 2-methoxy-6-polyprenyl-1,4-benzoquinol methylase (EC 2.1.1.201). Genes: ubiE (FHS81_002285, A0A7W5Z5Q7)
  a 2-demethylmenaquinol + S-adenosyl-L-methionine = a menaquinol + S-adenosyl-L-homocysteine + H(+) [RHEA:42640]
  a 2-methoxy-6-(all-trans-polyprenyl)benzene-1,4-diol + S-adenosyl-L-methionine = a 5-methoxy-2-methyl-3-(all-trans-polyprenyl)benzene-1,4-diol + S-adenosyl-L-homocysteine + H(+) [RHEA:28286]

Pathway: menaquinone biosynthesis (quinol/quinone metabolism) in Pseudochelatococcus contaminans.
